External stimuli response > symbiont > solute transport > phosphate transporter (PT4)
Manihot esculenta, MapMan bin assignment (MapMan store resource 540)

Identifier: 26.10.4.1
Parent bin: External stimuli response > symbiont > solute transport

Genes assigned to this bin (1):
- LOC110618107 (low affinity inorganic phosphate transporter 4)
